AGORA2 Clostridium lavalense NLAE zl G277: Cell wall biosynthesis
Organism: Clostridium lavalense NLAE zl G277
47 reactions and 29 genes.

1. CDP-glycerol polyglycerophosphate glycerophosphotransferase (CDPGLYCGPT)
   N-Acetyl-beta-D-mannosaminyl-1,4-N-acetyl-D- glucosaminyldiphosphoundecaprenol + 45 CDPglycerol <-> 45 CMP + 45 H+ + Prenol-45n teichoic acid  (cytosol)

2. D-alanine-polyphosphoribitol ligase (ALAPGPL)
   45 D-alanine + 45 ATP + Prenol-45n teichoic acid -> 45 AMP + 45 H2O + 45 Diphosphate + Prenol-45n teichoic acid-alanine substituted  (cytosol)

3. Teichoic acid D-alanine substituted export (TECAAE)
   Peptidoglycan polymer (n-1 subunits) + Prenol-45n teichoic acid-alanine substituted <-> glycerol teichoic acid (n=45), linked, D-ala substituted + Undecaprenyl phosphate  (cytosol)
   Genes: BMY83_RS25595 and (BMY83_RS20930 or BMY83_RS27010 or BMY83_RS27090 or BMY83_RS16475)

4. UDP-N-acetylglucosamine:undecaprenylphosphate N-acetylglucosamine -1-phosphate transferase (ACGAMT), EC 2.7.8.33
   UDP-N-acetyl-alpha-D-glucosamine(2-) + Undecaprenyl phosphate -> UMP + Undecaprenyl diphospho N-acetyl-glucosamine  (cytosol)

5. Minor teichoic acid synthesis (n=30) (TECA4S)
   H2O + 30 UDP-N-acetyl-D-galactosamine(2-) + 30 UDPglucose <-> minor teichoic acid (acetylgalactosamine glucose phosphate, n=30) + 30 UDP + 30 UMP  (cytosol)

6. phospho-N-acetylmuramoyl-pentapeptide-transferase (gamma-glutamate) (PAPPT2), EC 2.7.8.13
   UDP-N-acetylmuramoyl-L-alanyl-gamma-D-glutamyl-L-lysyl-D-alanyl-D-alanine + Undecaprenyl phosphate -> Undecaprenyl-diphospho-N-acetylmuramoyl-L-alanyl-gamma-D-glutamyl-L-lysyl-D-alanyl-D-alanine + UMP  (cytosol)
   Genes: BMY83_RS04080

7. UDP-N-acetylglucosamine-N-acetylmuramyl-(pentapeptide)pyrophosphoryl-undecaprenol N-acetylglucosamine transferase (UAGPT2), EC 2.4.1.227
   Undecaprenyl-diphospho-N-acetylmuramoyl-L-alanyl-gamma-D-glutamyl-L-lysyl-D-alanyl-D-alanine + UDP-N-acetyl-alpha-D-glucosamine(2-) -> H+ + Undecaprenyl-diphospho-N-acetylmuramoyl-(N-acetylglucosamine)-L-alanyl-gamma-D-glutamyl-L-lysyl-D-alanyl-D-alanine + UDP  (cytosol)
   Genes: BMY83_RS21920

8. glutamine synthetase (uaaGgla) (GLNSP2), EC 6.3.1.2
   ATP + Ammonium + Undecaprenyl-diphospho-N-acetylmuramoyl-(N-acetylglucosamine)-L-alanyl-gamma-D-glutamyl-L-lysyl-D-alanyl-D-alanine -> ADP + H+ + phosphate + Undecaprenyl-diphospho-N-acetylmuramoyl-(N-acetylglucosamine)-L-alanyl-D-isoglutaminyl-L-lysyl-D-alanyl-D-alanine  (cytosol)
   Genes: BMY83_RS07210 or BMY83_RS21535

9. phospho-N-acetylmuramoyl-pentapeptide-transferase (meso-2,6-diaminopimelate) (PAPPT3), EC 2.7.8.13
   Undecaprenyl phosphate + UDP-N-acetylmuramoyl-L-alanyl-D-glutamyl-meso-2,6-diaminopimeloyl-D-alanyl-D-alanine -> Undecaprenyl-diphospho-N-acetylmuramoyl-L-alanyl-D-glutamyl-meso-2,6-diaminopimeloyl-D-alanyl-D-alanine + UMP  (cytosol)
   Genes: BMY83_RS04080

10. UDP-N-acetylglucosamine-N-acetylmuramyl-(pentapeptide)pyrophosphoryl-undecaprenol N-acetylglucosamine transferase (UAGPT3), EC 2.4.1.227
   UDP-N-acetyl-alpha-D-glucosamine(2-) + Undecaprenyl-diphospho-N-acetylmuramoyl-L-alanyl-D-glutamyl-meso-2,6-diaminopimeloyl-D-alanyl-D-alanine -> H+ + Undecaprenyl-diphospho-N-acetylmuramoyl-(N-acetylglucosamine)-L-ala-D-glu-meso-2,6-diaminopimeloyl-D-ala-D-ala + UDP  (cytosol)
   Genes: BMY83_RS21920

11. glutamine synthetase (uaagmda) (GLNSP3), EC 6.3.1.2
   ATP + Ammonium + Undecaprenyl-diphospho-N-acetylmuramoyl-(N-acetylglucosamine)-L-ala-D-glu-meso-2,6-diaminopimeloyl-D-ala-D-ala -> ADP + H+ + phosphate + Undecaprenyl-diphospho-N-acetylmuramoyl-(N-acetylglucosamine)-L-alanyl-D-glutaminyl-meso-2,6-diaminopimeloyl-D-alanyl-D-alanine  (cytosol)
   Genes: BMY83_RS07210 or BMY83_RS21535

12. Peptidoglycan subunit synthesis (PEPGLY)
   Peptidoglycan polymer (n-1 subunits) + H+ + Undecaprenyl-diphospho-N-acetylmuramoyl-(N-acetylglucosamine)-L-ala-D-glu-meso-2,6-diaminopimeloyl-D-ala-D-ala -> Peptidoglycan polymer (n subunits) + CO2 + Undecaprenyl diphosphate  (cytosol)
   Genes: BMY83_RS06200 or BMY83_RS15980 or BMY83_RS03345

13. undecaprenyl-diphosphatase (UDCPDP), EC 3.6.1.27
   H2O + Undecaprenyl diphosphate -> H+ + phosphate + Undecaprenyl phosphate  (cytosol)
   Genes: BMY83_RS22575

14. Teichoic acid glucose substituted export (TECAGE)
   Peptidoglycan polymer (n-1 subunits) + Prenol-45n teichoic acid-glucose substituted <-> glycerol teichoic acid (n=45), linked, glucose substituted + Undecaprenyl phosphate  (cytosol)
   Genes: (BMY83_RS16475 or BMY83_RS27090 or BMY83_RS20930 or BMY83_RS27010) and BMY83_RS25595

15. Teichoic acid unsubstituted export (TECAUE)
   Peptidoglycan polymer (n-1 subunits) + Prenol-45n teichoic acid <-> glycerol teichoic acid (n=45), linked, unsubstituted + Undecaprenyl phosphate  (cytosol)
   Genes: BMY83_RS25595 and (BMY83_RS16475 or BMY83_RS27090 or BMY83_RS27010 or BMY83_RS20930)

16. Polyglycerol-phosphate alpha-glucosyltransferase (PGPGT)
   Prenol-45n teichoic acid + 45 UDPglucose <-> 45 H+ + Prenol-45n teichoic acid-glucose substituted + 45 UDP  (cytosol)

17. Ethanolamine ammonia-lyase (ETHAAL), EC 4.3.1.7
   Ethanolamine -> Acetaldehyde + Ammonium  (cytosol)
   Genes: BMY83_RS12610 or BMY83_RS12615

18. glucosamine-1-phosphate N-acetyltransferase (G1PACT), EC 2.3.1.157
   Acetyl-CoA + D-Glucosamine 1-phosphate -> N-Acetyl-D-glucosamine 1-phosphate + CoA + H+  (cytosol)
   Genes: BMY83_RS02255 and unknown gene

19. glutamine synthetase (uaaAgld) (GLNSP1), EC 6.3.1.2
   ATP + Ammonium + Undecaprenyl-diphospho-N-acetylmuramoyl-(N-acetylglucosamine)-L-alanyl-D-glutamyl-L-lysyl-D-alanyl-D-alanine -> ADP + H+ + phosphate + Undecaprenyl-diphospho-N-acetylmuramoyl-(N-acetylglucosamine)-L-alanyl-D-glutaminyl-L-lysyl-D-alanyl-D-alanine  (cytosol)
   Genes: BMY83_RS21535 or BMY83_RS07210

20. Hexadecanoyl(palmitoyl)-glycerol-3-phosphate O-acyltransferase (HDG3PACT)
   Glycerol 3-phosphate + fa6coa,Iso-C16:0 CoA Isohexadecanoyl-CoA <-> 1-hexadecanoyl-sn-glycerol 3-phosphate + CoA  (cytosol)
   Genes: BMY83_RS01940 and BMY83_RS02935

21. isoheptadecanoyl-UDP-glucosyltransferase (monoglucosyl) (IHDUDPMG)
   1,2-Diisoheptadecanoyl-sn-glycerol + UDPglucose <-> H+ + Monoglucosyl-1,2 diisoheptadecanoylglycerol + UDP  (cytosol)

22. isoheptadecanoyl-UDP-glucosyltransferase (diglucosyl) (IHDUDPG)
   Monoglucosyl-1,2 diisoheptadecanoylglycerol + UDPglucose <-> Diglucosyl-1,2 diisoheptadecanoylglycerol + H+ + UDP  (cytosol)

23. isoheptadecanoyl-lipoteichoic acid synthesis (n=24), linked, unsubstituted (TECA1SI17), EC 2.7.8.12
   24 CDPglycerol + Diglucosyl-1,2 diisoheptadecanoylglycerol <-> 24 CMP + 24 H+ + Isoheptadecanoyllipoteichoic acid (n=24), linked, unsubstituted  (cytosol)

24. Isoheptadecanoyl-lipoteichoic acid synthesis n=24 linked glucose substituted (TECA2SI17)
   Isoheptadecanoyllipoteichoic acid (n=24), linked, unsubstituted + 24 UDPglucose <-> 24 H+ + Isoheptadecanoyllipoteichoic acid (n=24), linked, glucose substituted + 24 UDP  (cytosol)

25. Isoheptadecanoyl-lipoteichoic acid synthesis n=24 unlinked D-alanine substituted (TECA3SI17)
   24 D-alanine + 24 ATP + Isoheptadecanoyllipoteichoic acid (n=24), linked, unsubstituted -> 24 AMP + 24 H2O + Isoheptadecanoyllipoteichoic acid (n=24), linked, D-alanine substituted + 24 Diphosphate  (cytosol)

26. isoheptadecanoyl-lipoteichoic acid synthesis (n=24), linked, N-acetylglucosamine substituted (TECA5SI17), EC 2.7.8.-
   Isoheptadecanoyllipoteichoic acid (n=24), linked, unsubstituted + 24 UDP-N-acetyl-alpha-D-glucosamine(2-) <-> 24 H+ + Isoheptadecanoyllipoteichoic acid (n=24), linked, N-acetyl-D-glucosamine + 24 UDP  (cytosol)

27. phosphoglucosamine mutase (PGAMT), EC 5.4.2.10
   D-Glucosamine 1-phosphate <-> D-Glucosamine 6-phosphate  (cytosol)
   Genes: BMY83_RS19195 or BMY83_RS12545

28. Stearoyl-glycerol-3-phosphate O-acyltransferase (SGAT)
   Glycerol 3-phosphate + Stearoyl-CoA (n-C18:0CoA) -> 1-octadecanoyl-sn-glycerol 3-phosphate + CoA  (cytosol)
   Genes: BMY83_RS01940 and BMY83_RS02935

29. Stearoyl-UDP-glucosyltransferase monoglucosyl (SUDPMGT)
   1,2-Diacyl-sn-glycerol (dioctadecanoyl, n-C18:0) + UDPglucose -> H+ + Monoglucosyl-1,2 distearoylglycerol + UDP  (cytosol)

30. Stearoyl-UDP-glucosyltransferase diglucosyl (SUDPDGT)
   Monoglucosyl-1,2 distearoylglycerol + UDPglucose -> Diglucosyl-1,2 distearoylglycerol + H+ + UDP  (cytosol)

31. stearoyl-lipoteichoic acid synthesis (n=24), linked, unsubstituted (TECA1S180), EC 2.7.8.12
   24 CDPglycerol + Diglucosyl-1,2 distearoylglycerol <-> 24 CMP + 24 H+ + Stearoyllipoteichoic acid (n=24), linked, unsubstituted  (cytosol)

32. Stearoyl-lipoteichoic acsd synthesis n=24 linked glucose substituted (TECA2S180)
   Stearoyllipoteichoic acid (n=24), linked, unsubstituted + 24 UDPglucose <-> 24 H+ + Stearoyllipoteichoic acid (n=24), linked, glucose substituted + 24 UDP  (cytosol)

33. Stearoyl-lipoteichoic acid synthesis n=24 unlinked D-alanine substituted (TECA3S180)
   24 D-alanine + 24 ATP + Stearoyllipoteichoic acid (n=24), linked, unsubstituted -> 24 AMP + 24 H2O + 24 Diphosphate + Stearoyllipoteichoic acid (n=24), linked, D-alanine substituted  (cytosol)

34. stearoyl-lipoteichoic acid synthesis (n=24), linked, N-acetylglucosamine substituted (TECA5S180), EC 2.7.8.-
   Stearoyllipoteichoic acid (n=24), linked, unsubstituted + 24 UDP-N-acetyl-alpha-D-glucosamine(2-) <-> 24 H+ + Stearoyllipoteichoic acid (n=24), linked, N-acetyl-D-glucosamine + 24 UDP  (cytosol)

35. Tetradecanoyl-CoA(myristoyl)-glycerol-3-phosphate O-acyltransferase (TDG3PACT)
   Glycerol 3-phosphate + Tetradecanoyl-CoA (n-C14:0CoA) <-> 1-tetradecanoyl-sn-glycerol 3-phosphate + CoA  (cytosol)
   Genes: BMY83_RS01940 and BMY83_RS02935

36. DTDP-4-Dehydrorhamnose 3, 5-Epimerase (TDPDRE), EC 5.1.3.13
   dTDP-4-dehydro-6-deoxy-alpha-D-glucose(2-) -> dTDP-4-dehydro-6-deoxy-L-mannose(2-)  (cytosol)
   Genes: BMY83_RS25600

37. anteisoheptadecanoyl-lipoteichoic acid synthesis (n=24), linked, unsubstituted (TECA1SAI17), EC 2.7.8.12
   24 CDPglycerol + Diglucosyl-1,2 dianteisoheptadecanoylglycerol <-> Anteisoheptadecanoyllipoteichoic acid (n=24), linked, unsubstituted + 24 CMP + 24 H+  (cytosol)

38. Anteisoheptadecanoyl-lipoteichoic acid synthesis n=24 linked glucose substituted (TECA2SAI17)
   Anteisoheptadecanoyllipoteichoic acid (n=24), linked, unsubstituted + 24 UDPglucose <-> Anteisoheptadecanoyllipoteichoic acid (n=24), linked, glucose substituted + 24 H+ + 24 UDP  (cytosol)

39. Anteisoheptadecanoyl-lipoteichoic acid synthesis n=24 unlinked D-alanine substituted (TECA3SAI17)
   Anteisoheptadecanoyllipoteichoic acid (n=24), linked, unsubstituted + 24 D-alanine + 24 ATP -> Anteisoheptadecanoyllipoteichoic acid (n=24), linked, D-alanine substituted + 24 AMP + 24 H2O + 24 Diphosphate  (cytosol)

40. anteisoheptadecanoyl-lipoteichoic acid synthesis (n=24), linked, N-acetylglucosamine substituted (TECA5SAI17), EC 2.7.8.-
   Anteisoheptadecanoyllipoteichoic acid (n=24), linked, unsubstituted + 24 UDP-N-acetyl-alpha-D-glucosamine(2-) <-> Anteisoheptadecanoyllipoteichoic acid (n=24), linked, N-acetyl-D-glucosamine + 24 H+ + 24 UDP  (cytosol)

41. UDP-N-acetylenolpyruvoylglucosamine reductase (UAPGR), EC 1.1.1.158
   H+ + NADPH + UDP-N-acetyl-3-O-(1-carboxyvinyl)-D-glucosamine -> NADP+ + UDP-N-acetylmuramate  (cytosol)
   Genes: BMY83_RS04530

42. UDP-N-acetylmuramoyl-L-alanine synthetase (UAMAS), EC 6.3.2.8
   L-alanine + ATP + UDP-N-acetylmuramate -> ADP + H+ + phosphate + UDP-N-acetylmuramoyl-L-alanine  (cytosol)
   Genes: BMY83_RS17845

43. UDP-N-acetylmuramoyl-L-alanyl-D-glutamate synthetase (UAMAGS), EC 6.3.2.9
   ATP + D-Glutamate + UDP-N-acetylmuramoyl-L-alanine -> ADP + H+ + phosphate + UDP-N-acetylmuramoyl-L-alanyl-D-glutamate  (cytosol)
   Genes: BMY83_RS09725 or BMY83_RS04085

44. UDP-N-acetylmuramoyl-L-alanyl-D-glutamyl-meso-2,6-diaminopimelate synthetase (UAAGDS), EC 6.3.2.13
   meso-2,6-Diaminoheptanedioate + ATP + UDP-N-acetylmuramoyl-L-alanyl-D-glutamate -> ADP + H+ + phosphate + UDP-N-acetylmuramoyl-L-alanyl-D-gamma-glutamyl-meso-2,6-diaminopimelate  (cytosol)
   Genes: BMY83_RS00835

45. UDP-N-acetylmuramoyl-L-alanyl-D-glutamyl-meso-2,6-diaminopimeloyl-D-alanyl-D-alanine synthetase (UGMDDS), EC 6.3.2.15
   D-Alanyl-D-alanine + ATP + UDP-N-acetylmuramoyl-L-alanyl-D-gamma-glutamyl-meso-2,6-diaminopimelate -> ADP + H+ + phosphate + UDP-N-acetylmuramoyl-L-alanyl-D-glutamyl-meso-2,6-diaminopimeloyl-D-alanyl-D-alanine  (cytosol)

46. Undecaprenyl diphosphate synthase (UDCPDPS), EC 2.5.1.31
   Farnesyl diphosphate + 8 Isopentenyl diphosphate -> 8 Diphosphate + Undecaprenyl diphosphate  (cytosol)
   Genes: BMY83_RS02300 or BMY83_RS02525

47. URFGTT, EC 2.1.1.-
   2-Octaprenyl-6-methoxy-1,4-benzoquinone + S-Adenosyl-L-methionine -> 2-Octaprenyl-3-methyl-6-methoxy-1,4-benzoquinone + S-Adenosyl-L-homocysteine + H+  (cytosol)
   Genes: BMY83_RS12110

Genes: BMY83_RS12610, BMY83_RS12615, BMY83_RS02255, BMY83_RS21535, BMY83_RS07210, BMY83_RS01940, BMY83_RS02935, BMY83_RS04080, BMY83_RS06200, BMY83_RS15980, BMY83_RS03345, BMY83_RS19195, BMY83_RS12545, BMY83_RS25600, BMY83_RS25595, BMY83_RS20930, BMY83_RS27010, BMY83_RS27090, BMY83_RS16475, BMY83_RS00835, BMY83_RS21920, BMY83_RS09725, BMY83_RS04085, BMY83_RS17845, BMY83_RS04530, BMY83_RS22575, BMY83_RS02300, BMY83_RS02525, BMY83_RS12110